# Efferocytosis - Bartonella tribocorum BM1374166
KEGG pathway btx04148
Organism: Bartonella tribocorum BM1374166 (Prokaryotes > Bacteria > Alphaproteobacteria > Bartonella)
Derived from the reference map by orthology, which does not show that the pathway is active here.
Class: Cellular Processes > Transport and catabolism

## Genes
  BM1374166_01649: ornithine decarboxylase [K01581; EC 4.1.1.17]
  fbcF (BM1374166_00671): ubiquinol-cytochrome c reductase, iron-sulfur subunit [K00411; EC 7.1.1.8]
